A KEGG organism pathway
Organism: Vicugna pacos (alpaca) (Eukaryotes > Animals > Mammals > Artiodactyla)
The steps and any description are KEGG's general ones. This genome's genes are matched to them by orthology.

[Reaction sequence 1]
Step 1: Uracil <=> 5,6-Dihydrouracil. 5,6-Dihydrouracil + NADP+ <=> Uracil + NADPH + H+ (R00978, EC 1.3.1.2). Catalysed by dihydropyrimidine dehydrogenase (NADP+): DPYD (102524977).
Step 2: 5,6-Dihydrouracil <=> 3-Ureidopropionate. 5,6-Dihydrouracil + H2O <=> 3-Ureidopropionate (R02269, EC 3.5.2.2). Catalysed by dihydropyrimidinase: DPYS (102528224).
Step 3: 3-Ureidopropionate <=> beta-Alanine. 3-Ureidopropionate + H2O <=> beta-Alanine + CO2 + Ammonia (R00905, EC 3.5.1.6). Catalysed by beta-ureidopropionase: UPB1 (102544885).
Step 4: New starting compound: Thymine => (R)-5,6-Dihydrothymine. (R)-5,6-Dihydrothymine + NADP+ <=> Thymine + NADPH + H+ (R01415, EC 1.3.1.2). Catalysed by dihydropyrimidine dehydrogenase (NADP+): DPYD.
Step 5: (R)-5,6-Dihydrothymine => (R)-3-Ureidoisobutyrate. (R)-5,6-Dihydrothymine + H2O <=> (R)-3-Ureidoisobutyrate (R03055, EC 3.5.2.2). Catalysed by dihydropyrimidinase: DPYS.
Step 6: (R)-3-Ureidoisobutyrate => (R)-3-Amino-2-methylpropanoate. (R)-3-Ureidoisobutyrate + H2O <=> (R)-3-Amino-2-methylpropanoate + CO2 + Ammonia (R04666, EC 3.5.1.6). Catalysed by beta-ureidopropionase: UPB1.

[Reaction sequence 2 (genes listed for only part of it)]
Step 1: Propanoyl-CoA <=> Propenoyl-CoA. Electron-transferring flavoprotein + Propanoyl-CoA <=> Reduced electron-transferring flavoprotein + Propenoyl-CoA (R04432, EC 1.3.8.1). Catalysed by butyryl-CoA dehydrogenase: ACADS (102530365). Alternatively: Propanoyl-CoA + Oxygen <=> Propenoyl-CoA + Hydrogen peroxide (R12356, EC 1.3.3.6). Catalysed by acyl-CoA oxidase: ACOX1 (102536864), ACOX3 (102537847).
Step 2: Propenoyl-CoA <=> 3-Hydroxypropionyl-CoA. 3-Hydroxypropionyl-CoA <=> Propenoyl-CoA + H2O (R03045, EC 4.2.1.17). Catalysed by enoyl-CoA hydratase: ECHS1 (102545214); enoyl-CoA hydratase / 3-hydroxyacyl-CoA dehydrogenase / 3,2-trans-enoyl-CoA isomerase: EHHADH (102535563); enoyl-CoA hydratase / long-chain 3-hydroxyacyl-CoA dehydrogenase: HADHA (102539775).
Step 3: 3-Hydroxypropionyl-CoA <=> 3-Hydroxypropanoate. 3-Hydroxypropanoate + CoA <=> 3-Hydroxypropionyl-CoA + H2O (R03158, EC 3.1.2.4). Catalysed by 3-hydroxyisobutyryl-CoA hydrolase: HIBCH (102532623).
Step 4: 3-Hydroxypropanoate <=> 3-Oxopropanoate. Reaction R01608. No gene is listed for this step.
Step 5: 3-Oxopropanoate => Acetyl-CoA. 3-Oxopropanoate + CoA + NAD+ <=> Acetyl-CoA + CO2 + NADH + H+ (R00705, EC 1.2.1.18, 1.2.1.27). Catalysed by malonate-semialdehyde dehydrogenase (acetylating) / methylmalonate-semialdehyde dehydrogenase: ALDH6A1 (102527144). Alternatively: 3-Oxopropanoate + CoA + NADP+ <=> Acetyl-CoA + CO2 + NADPH + H+ (R00706, EC 1.2.1.18). Catalysed by malonate-semialdehyde dehydrogenase (acetylating) / methylmalonate-semialdehyde dehydrogenase: ALDH6A1.

[Further reactions]
  beta-Alanine <=> 3-Oxopropanoate. beta-Alanine + 2-Oxoglutarate <=> 3-Oxopropanoate + L-Glutamate (R00908, EC 2.6.1.19). Catalysed by 4-aminobutyrate aminotransferase / (S)-3-amino-2-methylpropionate transaminase: ABAT (102529746).
  beta-Alanine <=> beta-Alanyl-L-lysine. ATP + L-Lysine + beta-Alanine <=> ADP + Orthophosphate + beta-Alanyl-L-lysine (R00910, EC 6.3.2.11). Catalysed by carnosine synthase: CARNS1 (102536997).
  beta-Alanine => beta-Alanyl-L-arginine. ATP + L-Arginine + beta-Alanine <=> ADP + Orthophosphate + beta-Alanyl-L-arginine (R00912, EC 6.3.2.11). Catalysed by carnosine synthase: CARNS1.
  beta-Alanine => Carnosine. ATP + L-Histidine + beta-Alanine <=> ADP + Orthophosphate + Carnosine (R01164, EC 6.3.2.11). Catalysed by carnosine synthase: CARNS1.
  Carnosine => beta-Alanine + L-Histidine. Carnosine + H2O <=> beta-Alanine + L-Histidine (R01166, EC 3.4.13.18, 3.4.13.20). Catalysed by beta-Ala-His dipeptidase: CNDP1 (102545337); cytosolic nonspecific dipeptidase: CNDP2 (102541579).
  beta-Alanine => beta-Alanyl-N(pi)-methyl-L-histidine. ATP + N(pi)-Methyl-L-histidine + beta-Alanine <=> ADP + Orthophosphate + beta-Alanyl-N(pi)-methyl-L-histidine (R03286, EC 6.3.2.11). Catalysed by carnosine synthase: CARNS1.
  beta-Alanyl-N(pi)-methyl-L-histidine => beta-Alanine. beta-Alanyl-N(pi)-methyl-L-histidine + H2O <=> beta-Alanine + N(pi)-Methyl-L-histidine (R03288, EC 3.4.13.20). Catalysed by beta-Ala-His dipeptidase: CNDP1.
  L-Aspartate => beta-Alanine. L-Aspartate <=> beta-Alanine + CO2 (R00489, EC 4.1.1.11, 4.1.1.15). Catalysed by glutamate decarboxylase: 102538853, GAD2 (102542714), GAD1 (102534135); sulfinoalanine decarboxylase / aspartate 1-decarboxylase: CSAD (102538234), GADL1 (102542185).
  Malonyl-CoA => Acetyl-CoA. Malonyl-CoA <=> Acetyl-CoA + CO2 (R00233, EC 4.1.1.9). Catalysed by malonyl-CoA decarboxylase: MLYCD (102527848).
  Spermine => Spermidine + 3-Aminopropanal. Spermine + Oxygen + H2O <=> Spermidine + 3-Aminopropanal + Hydrogen peroxide (R09076, EC 1.5.3.16). Catalysed by spermine oxidase: SMOX (102544779).
  3-Aminopropanal => beta-Alanine. 3-Aminopropanal + NAD+ + H2O <=> beta-Alanine + NADH + H+ (R00904, EC 1.2.1.3, 1.2.1.5). Catalysed by aldehyde dehydrogenase (NAD+): ALDH2 (102532023), ALDH1B1 (107033490), ALDH3A2 (102542020); aldehyde dehydrogenase (NAD(P)+): ALDH3A1 (102542264), ALDH3B2 (102539021); aldehyde dehydrogenase family 9 member A1: ALDH9A1 (102541141); aldehyde dehydrogenase family 7 member A1: ALDH7A1 (102531076).
  4-Aminobutyraldehyde => 4-Aminobutanoate. 4-Aminobutyraldehyde + NAD+ + H2O <=> 4-Aminobutanoate + NADH + H+ (R02549, EC 1.2.1.3). Catalysed by aldehyde dehydrogenase (NAD+): ALDH2, ALDH1B1, ALDH3A2; aldehyde dehydrogenase family 9 member A1: ALDH9A1; aldehyde dehydrogenase family 7 member A1: ALDH7A1.
  1,3-Diaminopropane => 3-Aminopropanal. 1,3-Diaminopropane + Oxygen + H2O <=> 3-Aminopropanal + Ammonia + Hydrogen peroxide (R03139, EC 1.4.3.21). Catalysed by primary-amine oxidase: AOC2 (102534552).

[Compounds on the reference map, across all species]
Acetyl-CoA; L-Aspartate; Malonyl-CoA; beta-Alanine; Propanoyl-CoA; Uracil; L-Histidine; 3-Oxopropanoate; Spermidine; 4-Aminobutanoate; Malonate; Carnosine; 5,6-Dihydrouracil; 4-Aminobutyraldehyde; Spermine; Propynoate; Pantothenate; Propenoyl-CoA; 1,3-Diaminopropane; 3-Hydroxypropanoate; N-Acetyl-beta-alanine; beta-Alanyl-N(pi)-methyl-L-histidine; beta-Alanyl-CoA; 3-Ureidopropionate; D-4'-Phosphopantothenate; Quinolinate; beta-Alanyl-L-arginine; beta-Alanyl-L-lysine; 3-Aminopropanal; 3-Hydroxypropionyl-CoA; beta-Nitropropanoate; 3-Aminopropiononitrile

The pathway described above: beta-Alanine metabolism - Vicugna pacos (alpaca)
KEGG pathway vpc00410
Class: Metabolism > Metabolism of other amino acids

[Modules complete in this genome]
  Pyrimidine degradation, uracil => beta-alanine, thymine => 3-aminoisobutanoate (M00046)

[Related pathways]
  Fatty acid biosynthesis; Pyrimidine metabolism; Alanine, aspartate and glutamate metabolism; Arginine and proline metabolism; Propanoate metabolism; Pantothenate and CoA biosynthesis
